A KEGG organism pathway
Organism: Pimephales promelas (fathead minnow) (Eukaryotes > Animals > Fishes > Cypriniformes)
Genes are placed on KEGG's reference pathway by orthology. The organism may not use every step.

Interactions and regulation (reference wiring, genes placed by orthology)
- Key: -> activation, -| inhibition, => induced expression, =| repressed expression, --- binding, -+- dissociation, ..> indirect effect, -/- lost interaction, ... state change.
- egfra/120488261 [EGFR] -> grb2b/grb2a
- sos2/sos1 --- grb2b/grb2a
- kras/120489627 [KRAS] --- grb2b/grb2a
- kras/120489627 [KRAS] -> braf
- braf phosphorylates map2k1
- map2k1 phosphorylates mapk1/mapk3
- mapk1/mapk3 phosphorylates ets1
- mapk1/mapk3 -| etv6/etv7/120470928 [ETV6_7]

Genes
- spire2 (120468114): spire [K02098]
- spire1b (120471190): spire [K02098]
- spire1a (120485203): spire [K02098]
- zgc:114123 (120491829): spire [K02098]
- piwil2 (120469885): piwi-like protein 2 isoform X1 [K02156]
- piwil1 (120485607): piwi-like protein 1 [K02156]
- notch1b (120471865): Notch 1 [K02599]
- notch1a (120484180): Notch 1 [K02599]
- cpeb4a (120460918): cytoplasmic polyadenylation element-binding protein 4 isoform X1 [K02602]
- cpeb2 (120462706): cytoplasmic polyadenylation element-binding protein 2 [K02602]
- cpeb1b (120469162): cytoplasmic polyadenylation element-binding protein 1 isoform X1 [K02602]
- cpeb1a (120477747): cytoplasmic polyadenylation element-binding protein 1a isoform X1 [K02602]
- cpeb3 (120479348): cytoplasmic polyadenylation element-binding protein 3 isoform X1 [K02602]
- cpeb4b (120490644): cytoplasmic polyadenylation element-binding protein 4-like isoform X1 [K02602]
- 120490645: cytoplasmic polyadenylation element-binding protein 4-like [K02602]
- ets1 (120459963): protein C-ets-1 isoform X1 [K02678]
- sos2 (120467750): son of sevenless homolog 2 [K03099]
- sos1 (120492108): son of sevenless homolog 1 isoform X1 [K03099]
- etv6 (120470889): transcription factor ETV6-like isoform X1 [K03211]
- 120470928: transcription factor ETV6-like [K03211]
- etv7 (120485515): transcription factor ETV7 isoform X1 [K03211]
- egfra (120463339): epidermal growth factor receptor-like isoform X1 [K04361; EC 2.7.10.1]
- 120488261: epidermal growth factor receptor-like [K04361; EC 2.7.10.1]
- grb2b (120462249): growth factor receptor-bound protein 2b [K04364]
- grb2a (120493186): growth factor receptor-bound protein 2a isoform X1 [K04364]
- braf (120476837): serine/threonine-protein kinase B-raf isoform X1 [K04365; EC 2.7.11.1]
- map2k1 (120487665): dual specificity mitogen-activated protein kinase kinase 1 [K04368; EC 2.7.12.2]
- mapk1 (120469811): mitogen-activated protein kinase 1 [K04371; EC 2.7.11.24]
- mapk3 (120488967): mitogen-activated protein kinase 3 [K04371; EC 2.7.11.24]
- kras (120458984): GTPase KRas isoform X1 [K07827]
- 120489627: zgc:55558 [K07827]
- notch2 (120482628): Notch 2 [K20994]
- notch3 (120489311): Notch 3 [K20995]

This pathway is Dorso-ventral axis formation - Pimephales promelas (fathead minnow).
KEGG pathway pprm04320
Class: Organismal Systems > Development and regeneration
